CTP biosynthesis via salvage pathway in Galleria mellonella

Class: Pyrimidine metabolism. Proteins placed by automatic annotation (unreviewed entries).

Sub-pathway: CTP from cytidine
Step 1 of 3: uridine/cytidine kinase (EC 2.7.1.48). Genes: LOC113522528 (A0A6J1X3F1)
  uridine + ATP = UMP + ADP + H(+) [RHEA:16825]
  cytidine + ATP = CMP + ADP + H(+) [RHEA:24674]
Step 1 of 3: uridine/cytidine kinase (EC 2.7.1.48). Genes: LOC113522528 (A0A6J1X8R3)
  cytidine + ATP = CMP + ADP + H(+) [RHEA:24674]
  uridine + ATP = UMP + ADP + H(+) [RHEA:16825]
